Staphylococcus haemolyticus 6

Carbohydrate-active enzymes of this genome, by CAZy family (locus or protein name [GenBank protein]).
Taxonomy ID: 1283
Lineage: cellular organisms; Bacteria; Bacillati; Bacillota; Bacilli; Caryophanales; Staphylococcaceae; Staphylococcus
Glycoside Hydrolases (GH) in 15 proteins; GlycosylTransferases (GT) in 19 proteins; Carbohydrate Esterases (CE) in 1 proteins; Carbohydrate-Binding Modules (CBM) in 4 proteins

GH1 (1): NUT39_05375 (LacG) [UUY81987.1]
GH2 (1): NUT39_01285 (UidA) [UUY81069.1]
GH3 (1): NUT39_01335 [UUY81078.1]
GH13 (2): NUT39_00795 (TreC) [UUY80985.1]; NUT39_08520 [UUY80137.1]
GH23 (1): NUT39_07115 [UUY79878.1]
GH25 (1): NUT39_01210 [UUY81054.1]
GH32 (1): NUT39_06135 [UUY81921.1]
GH73 (4): NUT39_07255 [UUY79905.1]; NUT39_03135 [UUY81391.1]; NUT39_10680 [UUY80532.1]; NUT39_04915 [UUY81710.1]
GH170 (1): NUT39_04875 [UUY81704.1]
GHnc (2): NUT39_04340 [UUY81606.1]; NUT39_05855 [UUY81876.1]
GT2 (5): NUT39_12145 [UUY80804.1]; NUT39_11850 [UUY80747.1]; NUT39_03640 [UUY81478.1]; NUT39_12170 [UUY80809.1]; NUT39_02165 [UUY81218.1]
GT4 (5): NUT39_03030 (GtfA) [UUY81371.1]; NUT39_12150 (fragment) [UUY80805.1]; NUT39_04615 [UUY81654.1]; NUT39_08745 (BshA) [UUY80178.1]; NUT39_00185 [WFD53572.1]
GT8 (1): NUT39_03035 (GtfB) [UUY81372.1]
GT26 (1): NUT39_12190 [UUY80813.1]
GT28 (2): NUT39_10845 [UUY80558.1]; NUT39_08935 [UUY80215.1]
GT51 (3): NUT39_07475 [UUY82000.1]; NUT39_06645 (SgtB) [UUY79828.1]; NUT39_08785 [UUY80186.1]
GT119 (2): NUT39_05920 [UUY81887.1]; NUT39_10350 [UUY80472.1]
CE9 (1): NUT39_02760 (NagA) [UUY81323.1]
CBM50 (2): NUT39_11600 [UUY82022.1]; NUT39_08635 (EbpS) [UUY80160.1]
CBM50+CBM50 (1): NUT39_12045 [UUY80784.1]
CBM50+CBM50+CBM50 (1): NUT39_00850 [UUY80995.1]